Ribosome 50S subunit in Bombilactobacillus bombi BI-2.5

Genome GCF_003522965.1 (Bacilli); 32 of 33 orthologous groups present.

- RplA, Ribosomal protein L1 (COG0081): DS830_RS00870 (WP_118899382.1, 227 aa)
- RplB, Ribosomal protein L2 (COG0090): DS830_RS00550 (WP_118899488.1, 279 aa)
- RplC, Ribosomal protein L3 (COG0087): DS830_RS00535 (WP_118899493.1, 233 aa)
- RplD, Ribosomal protein L4 (COG0088): DS830_RS00540 (WP_118907904.1, 207 aa)
- RplE, Ribosomal protein L5 (COG0094): DS830_RS00595 (WP_118899475.1, 180 aa)
- RplF, Ribosomal protein L6P/L9E (COG0097): DS830_RS00610 (WP_118899470.1, 178 aa)
- RplI, Ribosomal protein L9 (COG0359): DS830_RS07420 (WP_118900148.1, 150 aa)
- RplJ, Ribosomal protein L10 (COG0244): DS830_RS00875 (WP_118899380.1, 169 aa)
- RplK, Ribosomal protein L11 (COG0080): DS830_RS00865 (WP_118899384.1, 141 aa)
- RplL, Ribosomal protein L7/L12 (COG0222): DS830_RS00880 (WP_118899379.1, 122 aa)
- RplM, Ribosomal protein L13 (COG0102): DS830_RS00700 (WP_118899438.1, 147 aa)
- RplN, Ribosomal protein L14 (COG0093): DS830_RS00585 (WP_118899478.1, 122 aa)
- RplO, Ribosomal protein L15 (COG0200): DS830_RS00630 (WP_118899462.1, 146 aa)
- RplP, Ribosomal protein L16/L10AE (COG0197): DS830_RS00570 (WP_118899481.1, 144 aa)
- RplQ, Ribosomal protein L17 (COG0203): DS830_RS00670 (WP_118899450.1, 126 aa)
- RplR, Ribosomal protein L18 (COG0256): DS830_RS00615 (WP_118899468.1, 121 aa)
- RplS, Ribosomal protein L19 (COG0335): DS830_RS02285 (WP_118901234.1, 118 aa)
- RplT, Ribosomal protein L20 (COG0292): DS830_RS01885 (WP_118908034.1, 118 aa)
- RplU, Ribosomal protein L21 (COG0261): DS830_RS02100 (WP_118901163.1, 103 aa)
- RplV, Ribosomal protein L22 (COG0091): DS830_RS00560 (WP_118899485.1, 116 aa)
- RplW, Ribosomal protein L23 (COG0089): DS830_RS00545 (WP_118899490.1, 95 aa)
- RplX, Ribosomal protein L24 (COG0198): DS830_RS00590 (WP_118899477.1, 88 aa)
- RpmA, Ribosomal protein L27 (COG0211): DS830_RS02110 (WP_118908058.1, 93 aa)
- RpmB, Ribosomal protein L28 (COG0227): DS830_RS02210 (WP_045922495.1, 61 aa)
- RpmC, Ribosomal protein L29 (COG0255): DS830_RS00575 (WP_045922236.1, 65 aa)
- RpmD, Ribosomal protein L30/L7E (COG1841): DS830_RS00625 (WP_118899464.1, 61 aa)
- RpmE, Ribosomal protein L31 (COG0254): DS830_RS00335 (WP_118899550.1, 82 aa)
- RpmF, Ribosomal protein L32 (COG0333): DS830_RS03545 (WP_118901937.1, 61 aa)
- RpmG, Ribosomal protein L33 (COG0267): DS830_RS00850 (WP_118899390.1, 49 aa), DS830_RS02010 (WP_118901139.1, 49 aa)
- RpmH, Ribosomal protein L34 (COG0230): DS830_RS07475 (WP_025085419.1, 46 aa)
- RpmI, Ribosomal protein L35 (COG0291): DS830_RS01880 (WP_118901098.1, 66 aa)
- RpmJ, Ribosomal protein L36 (COG0257): DS830_RS00650 (WP_045922249.1, 38 aa)
Not found in this genome: RplY (COG1825)
